Organism: Phormidium yuhuli AB48, genome GCF_023983615.1 (Cyanobacteriota); 7 of 10 orthologous groups of one pathway present.

- ThrA, Homoserine dehydrogenase (COG0460; EC 1.1.1.3): NEA10_RS09040 (WP_252665016.1, 436 aa)
- MET2, Homoserine O-acetyltransferase (COG2021; EC 2.3.1.31): NEA10_RS08900 (WP_252664989.1, 348 aa)
- MET17, O-acetylhomoserine sulfhydrylase (COG2873; EC 2.5.1.49): NEA10_RS08905 (WP_252664990.1, 435 aa)
- MetE, Methionine synthase II (cobalamin-independent) (COG0620; EC 2.1.1.14): NEA10_RS17775 (WP_252662678.1, 757 aa)
- MetH1, Methionine synthase I (cobalamin-dependent), methyltransferase domain (COG0646; EC 2.1.1.13): NEA10_RS18820 (WP_252662872.1, 1186 aa)
- MetH2, Methionine synthase I, cobalamin-binding domain (COG1410; EC 2.1.1.13): NEA10_RS18820 (WP_252662872.1, 1186 aa)
- MetK, S-adenosylmethionine synthetase (COG0192; EC 2.5.1.6): NEA10_RS15335 (WP_252662115.1, 419 aa)
Not found in this genome: MetA (COG1897), MetC (COG0626), MetK2 (COG1812)

Pathway or system: Methionine biosynthesis.
